Propanoate metabolism - Streptomyces seoulensis
KEGG pathway sseo00640
Organism: Streptomyces seoulensis (Prokaryotes > Bacteria > Actinomycetota > Streptomyces)
Derived from the reference map by orthology, which does not show that the pathway is active here.
Class: Metabolism > Carbohydrate metabolism

[Propanoyl-CoA metabolism, propanoyl-CoA => succinyl-CoA (module M00741, complete in this genome)]
Step 1: Propanoyl-CoA => (S)-Methylmalonyl-CoA. ATP + Propanoyl-CoA + HCO3- <=> ADP + Orthophosphate + (S)-Methylmalonyl-CoA (R01859, EC 6.4.1.3). Catalysed by acetyl-CoA/propionyl-CoA/long-chain acyl-CoA carboxylase, biotin carboxylase, biotin carboxyl carrier protein: D0Z67_18305; propionyl-CoA/long-chain acyl-CoA carboxylase carboxyl transferase subunit: D0Z67_18330; acyl-CoA carboxylase epsilon subunit: D0Z67_18325.
Step 2: (S)-Methylmalonyl-CoA <=> (R)-Methylmalonyl-CoA. (R)-Methylmalonyl-CoA <=> (S)-Methylmalonyl-CoA (R02765, EC 5.1.99.1). Catalysed by methylmalonyl-CoA/ethylmalonyl-CoA epimerase: mce (D0Z67_20130).
Step 3: (R)-Methylmalonyl-CoA <=> Succinyl-CoA (R00833, EC 5.4.99.2). Catalysed by methylmalonyl-CoA mutase: D0Z67_22710, D0Z67_22715.

[Further reactions]
- Propenoyl-CoA <=> 3-Hydroxypropionyl-CoA. 3-Hydroxypropionyl-CoA <=> Propenoyl-CoA + H2O (R03045, EC 4.2.1.17). Catalysed by enoyl-CoA hydratase: D0Z67_20435; 3-hydroxyacyl-CoA dehydrogenase / enoyl-CoA hydratase / 3-hydroxybutyryl-CoA epimerase: D0Z67_24630.
- 3-Oxopropanoate => Acetyl-CoA. 3-Oxopropanoate + CoA + NAD+ <=> Acetyl-CoA + CO2 + NADH + H+ (R00705, EC 1.2.1.18, 1.2.1.27). Catalysed by malonate-semialdehyde dehydrogenase (acetylating) / methylmalonate-semialdehyde dehydrogenase: mmsA (D0Z67_10060).
- 3-Oxopropanoate => Acetyl-CoA. 3-Oxopropanoate + CoA + NADP+ <=> Acetyl-CoA + CO2 + NADPH + H+ (R00706, EC 1.2.1.18). Catalysed by malonate-semialdehyde dehydrogenase (acetylating) / methylmalonate-semialdehyde dehydrogenase: mmsA.
- Propanoyl-CoA <=> Propionyladenylate. Propionyladenylate + CoA <=> AMP + Propanoyl-CoA (R00926, EC 6.2.1.1). Catalysed by acetyl-CoA synthetase: D0Z67_23485, acs (D0Z67_15890).
- Propionyladenylate <=> Propanoate. ATP + Propanoate <=> Diphosphate + Propionyladenylate (R01354, EC 6.2.1.1). Catalysed by acetyl-CoA synthetase: D0Z67_23485, acs.
- Propanoyl phosphate <=> Propanoyl-CoA. Propanoyl-CoA + Orthophosphate <=> Propanoyl phosphate + CoA (R00921, EC 2.3.1.8). Catalysed by phosphate acetyltransferase: D0Z67_20245.
- Thiamin diphosphate + 2-Oxobutanoate => 2-(alpha-Hydroxypropyl)thiamine diphosphate. 2-Oxobutanoate + Thiamin diphosphate <=> 2-(alpha-Hydroxypropyl)thiamine diphosphate + CO2 (R10996, EC 1.2.4.4). Catalysed by 2-oxoisovalerate dehydrogenase E1 component subunit alpha: pdhA (D0Z67_21855), pdhA (D0Z67_14960), pdhA (D0Z67_15020); 2-oxoisovalerate dehydrogenase E1 component subunit beta: D0Z67_21860, D0Z67_14965, D0Z67_15025.
- 2-(alpha-Hydroxypropyl)thiamine diphosphate + Enzyme N6-(lipoyl)lysine <=> Enzyme N6-(S-propyldihydrolipoyl)lysine + Thiamin diphosphate (R10997, EC 1.2.4.4). Catalysed by 2-oxoisovalerate dehydrogenase E1 component subunit alpha: pdhA; 2-oxoisovalerate dehydrogenase E1 component subunit beta: D0Z67_21860, D0Z67_14965, D0Z67_15025.
- Enzyme N6-(S-propyldihydrolipoyl)lysine => Enzyme N6-(dihydrolipoyl)lysine + Propanoyl-CoA. Propanoyl-CoA + Enzyme N6-(dihydrolipoyl)lysine <=> CoA + Enzyme N6-(S-propyldihydrolipoyl)lysine (R10998, EC 2.3.1.168). Catalysed by 2-oxoisovalerate dehydrogenase E2 component (dihydrolipoyl transacylase): D0Z67_21865, D0Z67_14970, D0Z67_15030.
- Enzyme N6-(dihydrolipoyl)lysine => Enzyme N6-(lipoyl)lysine. Enzyme N6-(dihydrolipoyl)lysine + NAD+ <=> Enzyme N6-(lipoyl)lysine + NADH + H+ (R07618, EC 1.8.1.4). Catalysed by dihydrolipoyl dehydrogenase: lpdA (D0Z67_07760).
- Propanoate <=> Propanoyl phosphate. ATP + Propanoate <=> ADP + Propanoyl phosphate (R01353, EC 2.7.2.1). Catalysed by acetate kinase: D0Z67_20240.
- beta-Alanine <=> 3-Oxopropanoate. beta-Alanine + 2-Oxoglutarate <=> 3-Oxopropanoate + L-Glutamate (R00908, EC 2.6.1.19). Catalysed by 4-aminobutyrate aminotransferase: D0Z67_23880; 4-aminobutyrate aminotransferase / (S)-3-amino-2-methylpropionate transaminase / 5-aminovalerate transaminase: gabT (D0Z67_21375).
- Acetyl-CoA => Malonyl-CoA. ATP + Acetyl-CoA + HCO3- <=> ADP + Orthophosphate + Malonyl-CoA (R00742, EC 6.4.1.2). Catalysed by acetyl-CoA carboxylase biotin carboxyl carrier protein: D0Z67_29180; acetyl-CoA/propionyl-CoA/long-chain acyl-CoA carboxylase, biotin carboxylase, biotin carboxyl carrier protein: D0Z67_18305.
- (S)-Methylmalonate semialdehyde => Propanoyl-CoA. (S)-Methylmalonate semialdehyde + CoA + NAD+ <=> Propanoyl-CoA + CO2 + NADH + H+ (R00935, EC 1.2.1.27). Catalysed by malonate-semialdehyde dehydrogenase (acetylating) / methylmalonate-semialdehyde dehydrogenase: mmsA.
- Succinate <=> Succinyl-CoA. ATP + Succinate + CoA <=> ADP + Orthophosphate + Succinyl-CoA (R00405, EC 6.2.1.5). Catalysed by succinyl-CoA synthetase alpha subunit: D0Z67_17730; succinyl-CoA synthetase beta subunit: D0Z67_17725.

[Modules complete in this genome]
- Propanoyl-CoA metabolism, propanoyl-CoA => succinyl-CoA (M00741)
